# Phenylalanine metabolism - Staphylococcus sp. AntiMn-1
KEGG pathway stap00360
Organism: Staphylococcus sp. AntiMn-1 (Prokaryotes > Bacteria > Bacilli > Staphylococcus)
The steps and any description are KEGG's general ones. This genome's genes are matched to them by orthology.
Only part of this genome's gene assignments is listed here.
Class: Metabolism > Amino acid metabolism

Reactions:
2-Hydroxy-2,4-pentadienoate => 4-Hydroxy-2-oxopentanoate. 2-Hydroxy-2,4-pentadienoate + H2O <=> 4-Hydroxy-2-oxopentanoate (R02601, EC 4.2.1.80). Catalysed by 2-keto-4-pentenoate hydratase: AOB58_1642.
D-Phenylalanine <=> Phenylpyruvate. D-Phenylalanine + 2-Oxoglutarate <=> Phenylpyruvate + D-Glutamate (R01582, EC 2.6.1.21). Catalysed by D-alanine transaminase: AOB58_195.
